RNA biosynthesis > RNA polymerase II-dependent transcription > transcription termination > R-loop removal > R-loop reader protein (ALBA1/2)
Saccharum spontaneum, MapMan bin assignment (PLAZA 5.0)

Identifier: 15.3.6.2.1
Parent bin: RNA biosynthesis > RNA polymerase II-dependent transcription > transcription termination > R-loop removal

Genes assigned to this bin (19):
- Sspon.02G0027240-1A
- Sspon.02G0027240-1P
- Sspon.02G0027240-2D
- Sspon.03G0021940-1A
- Sspon.03G0021940-1P
- Sspon.03G0021940-1T
- Sspon.03G0021940-2B
- Sspon.03G0021940-3C
- Sspon.03G0021940-4D
- Sspon.04G0015420-1A
- Sspon.04G0015420-1P
- Sspon.04G0015420-1T
- Sspon.04G0015420-2B
- Sspon.04G0015420-3C
- Sspon.04G0015420-4D
- Sspon.07G0011850-1A
- Sspon.07G0011850-1P
- Sspon.07G0011850-1T
- Sspon.07G0011850-2D
